A KEGG organism pathway
Organism: Streptococcus equinus (Prokaryotes > Bacteria > Bacilli > Streptococcus)
Derived from the reference map by orthology, which does not show that the pathway is active here.
Only part of this genome's gene assignments is listed here.

[Reaction sequence 1]
Step 1: L-Glutamate => L-Glutamyl 5-phosphate. ATP + L-Glutamate <=> ADP + L-Glutamyl 5-phosphate (R00239, EC 2.7.2.11). Catalysed by glutamate 5-kinase: proB (A6J79_01325).
Step 2: L-Glutamyl 5-phosphate => L-Glutamate 5-semialdehyde. L-Glutamate 5-semialdehyde + Orthophosphate + NADP+ <=> L-Glutamyl 5-phosphate + NADPH + H+ (R03313, EC 1.2.1.41). Catalysed by glutamate-5-semialdehyde dehydrogenase: A6J79_01320.
Step 3: L-Glutamate 5-semialdehyde <=> (S)-1-Pyrroline-5-carboxylate. L-Glutamate 5-semialdehyde <=> (S)-1-Pyrroline-5-carboxylate + H2O (R03314). Non-enzymatic.
Step 4: (S)-1-Pyrroline-5-carboxylate <=> L-Proline. L-Proline + NADP+ <=> (S)-1-Pyrroline-5-carboxylate + NADPH + H+ (R01251, EC 1.5.1.2). Catalysed by pyrroline-5-carboxylate reductase: A6J79_02175.

[Further reactions]
* (S)-1-Pyrroline-5-carboxylate <=> L-Proline. L-Proline + NAD+ <=> (S)-1-Pyrroline-5-carboxylate + NADH + H+ (R01248, EC 1.5.1.2). Catalysed by pyrroline-5-carboxylate reductase: A6J79_02175.
* 4-Guanidinobutanamide => 4-Guanidinobutanoate. 4-Guanidinobutanamide + H2O <=> 4-Guanidinobutanoate + Ammonia (R03180, EC 3.5.1.4). Catalysed by amidase: A6J79_08240.
* L-1-Pyrroline-3-hydroxy-5-carboxylate => Hydroxyproline. Hydroxyproline + NAD+ <=> L-1-Pyrroline-3-hydroxy-5-carboxylate + NADH + H+ (R03291, EC 1.5.1.2). Catalysed by pyrroline-5-carboxylate reductase: A6J79_02175.
* L-1-Pyrroline-3-hydroxy-5-carboxylate => Hydroxyproline. Hydroxyproline + NADP+ <=> L-1-Pyrroline-3-hydroxy-5-carboxylate + NADPH + H+ (R03293, EC 1.5.1.2). Catalysed by pyrroline-5-carboxylate reductase: A6J79_02175.

This pathway is Arginine and proline metabolism - Streptococcus equinus.
KEGG pathway seqi00330
Class: Metabolism > Amino acid metabolism

[Modules complete in this genome]
* Proline biosynthesis, glutamate => proline (M00015)
